Organism: Diaminobutyricimonas aerilata. Proteins placed by automatic annotation (unreviewed entries).

Sub-pathway: acetyl-CoA from acetate
Step 1 of 2: acetate kinase (EC 2.7.2.1). Genes: ackA (CLV46_0640, A0A2M9CGV9)
  acetate + ATP = acetyl phosphate + ADP [RHEA:11352]
Step 2 of 2: phosphate acetyltransferase (EC 2.3.1.8). Genes: CLV46_0639 (A0A2M9CGR2)
  acetyl-CoA + phosphate = acetyl phosphate + CoA [RHEA:19521]

Pathway: acetyl-CoA biosynthesis (metabolic intermediate biosynthesis) in Diaminobutyricimonas aerilata.
